Organism: Glycine max
Source: SoyCyc table of 20230103 (computationally predicted pathway/genome database)

Steps:
1. a tRNAGln + L-glutamate + ATP => an L-glutamyl-[tRNAGln] + AMP + diphosphate (EC 6.1.1.24)
   no enzyme is linked to this step in the database
2. ATP + an L-glutamyl-[tRNAGln] => a 5-phosphooxy-L-glutamyl-[tRNAGln] + ADP
   enzyme: enzyme, encoded by Glyma.08G106000, Glyma.08G311400, Glyma.08G047100, Glyma.08G106200, Glyma.08G006267, Glyma.05G240000, Glyma.05G149500, Glyma.05G199000, Glyma.18G104200
3. L-glutamine + H2O => L-glutamate + ammonia + H+ (EC 3.5.1.38, 3.5.1.2)
   enzyme: glutaminase, encoded by Glyma.04G236900, Glyma.08G269200, Glyma.14G162300, Glyma.06G127400, Glyma.19G065600, Glyma.08G106000, Glyma.08G311400, Glyma.08G106200, Glyma.08G006267, Glyma.05G149500, Glyma.05G199000, Glyma.18G104200, Glyma.20G177400, Glyma.10G214200, Glyma.08G047100, Glyma.05G240000, Glyma.08G317475, Glyma.08G319400, Glyma.08G317551, Glyma.08G323300, Glyma.18G108300, Glyma.18G093200, Glyma.16G096500, Glyma.02G014200, Glyma.10G014900, Glyma.08G161000, Glyma.08G264800, Glyma.08G232600, Glyma.15G266600, Glyma.15G217500, Glyma.03G039318, Glyma.08G015000, Glyma.05G208400, Glyma.04G216000, Glyma.20G148781, Glyma.20G148741, Glyma.20G148861, Glyma.20G148821, Glyma.15G045100, Glyma.13G328600, Glyma.05G188500, Glyma.06G150000, Glyma.20G025400, Glyma.02G228100, Glyma.11G240200, Glyma.11G170300, Glyma.11G171400, Glyma.14G195000, Glyma.18G017200, Glyma.18G061100, Glyma.03G128300, Glyma.19G130800, Glyma.01G116100, Glyma.15G087200, Glyma.13G225000, Glyma.03G060100
4. a 5-phosphooxy-L-glutamyl-[tRNAGln] + ammonium => an L-glutaminyl-[tRNAGln] + phosphate + H+
   enzyme: enzyme, encoded by Glyma.08G106000, Glyma.08G311400, Glyma.08G047100, Glyma.08G106200, Glyma.08G006267, Glyma.05G240000, Glyma.05G149500, Glyma.05G199000, Glyma.18G104200
   follows step 2

Genes (56): Glyma.08G106000, Glyma.08G311400, Glyma.08G047100, Glyma.08G106200, Glyma.08G006267, Glyma.05G240000, Glyma.05G149500, Glyma.05G199000, Glyma.18G104200, Glyma.04G236900, Glyma.08G269200, Glyma.14G162300, Glyma.06G127400, Glyma.19G065600, Glyma.20G177400, Glyma.10G214200, Glyma.08G317475, Glyma.08G319400, Glyma.08G317551, Glyma.08G323300, Glyma.18G108300, Glyma.18G093200, Glyma.16G096500, Glyma.02G014200, Glyma.10G014900, Glyma.08G161000, Glyma.08G264800, Glyma.08G232600, Glyma.15G266600, Glyma.15G217500, Glyma.03G039318, Glyma.08G015000, Glyma.05G208400, Glyma.04G216000, Glyma.20G148781, Glyma.20G148741, Glyma.20G148861, Glyma.20G148821, Glyma.15G045100, Glyma.13G328600, Glyma.05G188500, Glyma.06G150000, Glyma.20G025400, Glyma.02G228100, Glyma.11G240200, Glyma.11G170300, Glyma.11G171400, Glyma.14G195000, Glyma.18G017200, Glyma.18G061100, Glyma.03G128300, Glyma.19G130800, Glyma.01G116100, Glyma.15G087200, Glyma.13G225000, Glyma.03G060100

The pathway described above is: glutaminyl-tRNAgln biosynthesis via transamidation

Identifier: PWY-5921
Pathway class: Aminoacyl-tRNA Charging
Linked pathways: L-glutamate -> L-glutamate Biosynthesis
Evidence in the reference record: computational

Summary (from the reference record of this pathway):
The production of glutaminyl-tRNA-gln can occur in two different ways. In Gram-negative bacteria and in the cytosol of eukaryotic cells, there are separate tRNA synthetases for charging tRNAgln with L-glutamine and tRNAGlu with L-glutamate (see tRNA charging). However, Gram-positive bacteria (such as Bacillus subtilis), archaea and the chloroplasts and mitochondria of eukaryotic cells lack a synthetase for charging tRNAgln with L-glutamine (although in some protists and fungi, it is imported from the cytosol into mitochondria). This results in a misacylation of tRNAgln with L-glutamate by a nondiscriminating glutamyl-tRNAGlx synthetase. A second enzyme, glutamyl-tRNAGln amidotransferase, is used to transamidate the misacylated glutamyl-tRNA(gln) to glutaminyl-tRNA-gln. In [PMID 9342321] and in [PMID 18441100]). Other tRNA-dependent amino acid transformations have been reported for asparaginyl-tRNA, selenocysteinyl-tRNA and formylmethionyl-tRNA (reviewed in [PMID 9048478]).
